Organism: Acidibrevibacterium fodinaquatile G45-3, genome GCF_003352165.1 (Alphaproteobacteria); 5 of 5 orthologous groups of one pathway present.

- GcvP1, Glycine cleavage system protein P (pyridoxal-binding), N-terminal domain (COG0403; EC 1.4.4.2): DEF76_RS08020 (WP_114911886.1, 943 aa)
  N(6)-[(R)-lipoyl]-L-lysyl-[glycine-cleavage complex H protein] + glycine + H(+) = N(6)-[(R)-S(8)-aminomethyldihydrolipoyl]-L-lysyl-[glycine-cleavage complex H protein] + CO2
- GcvP2, Glycine cleavage system protein P (pyridoxal-binding), C-terminal domain (COG1003; EC 1.4.4.2): DEF76_RS08020 (WP_114911886.1, 943 aa)
  N(6)-[(R)-lipoyl]-L-lysyl-[glycine-cleavage complex H protein] + glycine + H(+) = N(6)-[(R)-S(8)-aminomethyldihydrolipoyl]-L-lysyl-[glycine-cleavage complex H protein] + CO2
- GcvT, Glycine cleavage system protein T (aminomethyltransferase) (COG0404; EC 2.1.2.10): DEF76_RS08030 (WP_114911888.1, 369 aa)
  N(6)-[(R)-S(8)-aminomethyldihydrolipoyl]-L-lysyl-[protein] + (6S)-5,6,7,8-tetrahydrofolate = N(6)-[(R)-dihydrolipoyl]-L-lysyl-[protein] + (6R)-5,10-methylene-5,6,7,8-tetrahydrofolate + NH4(+)
- GcvH, Glycine cleavage system protein H (lipoate-binding) (COG0509): DEF76_RS08025 (WP_114911887.1, 124 aa)
- Lpd, Dihydrolipoyl dehydrogenase (COG1249; EC 1.8.1.4): DEF76_RS00905 (WP_114913574.1, 475 aa), DEF76_RS03675 (WP_114911164.1, 462 aa), DEF76_RS03700 (WP_275895700.1, 476 aa), DEF76_RS07865 (WP_114911862.1, 466 aa), DEF76_RS08750 (WP_114912009.1, 454 aa), DEF76_RS09460 (WP_114912126.1, 463 aa)
  N(6)-[(R)-dihydrolipoyl]-L-lysyl-[protein] + NAD(+) = N(6)-[(R)-lipoyl]-L-lysyl-[protein] + NADH + H(+)

Pathway or system: Glycine cleavage.
